Galactose metabolism in Legionella longbeachae NSW150
Subsystem of EMBL GEMs Legionella longbeachae NSW150, a genome-scale metabolic model of Legionella longbeachae NSW150. It holds 3 reactions.
The model file names no subsystems; reactions are grouped by the subsystem or pathway that their identifiers have in BiGG, VMH, KEGG or MetaCyc, so a group may be only a fragment of its pathway.

1. Galactose 1 phosphate uridylyltransferase, EC 2.7.7.64
   Alpha-D-Galactose 1-phosphate + H+ + UTP <=> Diphosphate + UDPgalactose  (cytosol)

2. Beta-glucuronidase (tryptophanyl)
   H2O + Tryptophanyl-beta-D-glucuronide => D-Glucuronate + H+ + L-Tryptophan  (cytosol)

3. Glucuronosyltransferase (tryptophanyl)
   L-Tryptophan + UDP-D-glucuronate <=> UDP + Tryptophanyl-beta-D-glucuronide  (cytosol)